One subsystem of EMBL GEMs Anaeromassilibacillus senegalensis mt9, a genome-scale metabolic model of Anaeromassilibacillus senegalensis mt9: 5 reactions and 3 genes.
The model file names no subsystems; reactions are grouped by the subsystem or pathway that their identifiers have in BiGG, VMH, KEGG or MetaCyc, so a group may be only a fragment of its pathway.

1. Hydroxymethylpyrimidine kinase (CTP)
   4-Amino-5-hydroxymethyl-2-methylpyrimidine + CTP => 4-Amino-2-methyl-5-phosphomethylpyrimidine + CDP + H+  (cytosol)
   Genes: WP_050698065.1

2. Hydroxymethylpyrimidine kinase (UTP)
   4-Amino-5-hydroxymethyl-2-methylpyrimidine + UTP => 4-Amino-2-methyl-5-phosphomethylpyrimidine + H+ + UDP  (cytosol)
   Genes: WP_050698065.1

3. Hydroxymethylpyrimidine kinase (GTP)
   4-Amino-5-hydroxymethyl-2-methylpyrimidine + GTP => 4-Amino-2-methyl-5-phosphomethylpyrimidine + GDP + H+  (cytosol)
   Genes: WP_050698065.1

4. 2C-methyl-D-erythritol 2,4 cyclodiphosphate dehydratase
   2-C-methyl-D-erythritol 2,4-cyclodiphosphate + H+ + Ferredoxin (reduced form 4:2) => 1-hydroxy-2-methyl-2-(E)-butenyl 4-diphosphate + H2O + Ferredoxin (oxidized form 4:2)  (cytosol)
   Genes: WP_050698301.1

5. Phosphopantothenate-cysteine ligase, EC 6.3.2.5
   D-4'-Phosphopantothenate + CTP + L-Cysteine => N-((R)-4-Phosphopantothenoyl)-L-cysteine + CDP + H+ + Phosphate  (cytosol)
   Genes: WP_050697443.1

Genes: WP_050698065.1, WP_050698301.1, WP_050697443.1

Subsystem: Vitamins and Cofactor Biosynthesis